Organism: Flavobacterium columnare. Proteins placed by automatic annotation (unreviewed entries).

Member: tRNA (guanine(46)-N(7))-methyltransferase (EC 2.1.1.33). Genes: trmB (EH230_07660, A0A437UAY6)
  guanosine(46) in tRNA + S-adenosyl-L-methionine = N(7)-methylguanosine(46) in tRNA + S-adenosyl-L-homocysteine [RHEA:42708]

Pathway: N(7)-methylguanine-tRNA biosynthesis (trna modification) in Flavobacterium columnare.
